Nitrate reduction (assimilation) in Tepidicaulis marinus

Class: Nitrogen metabolism. Proteins placed by automatic annotation (unreviewed entries).

Other members. Genes: M2A_2386 (A0A081BCW9)
